Gut microbiome atlas model msp_0917: Phenylalanine, tyrosine and tryptophan biosynthesis
Organism: unclassified Clostridiales 5 (metagenomic species pangenome msp_0917)
16 reactions.
The model file names no subsystems; reactions are grouped by the subsystem or pathway that their identifiers have in BiGG, VMH, KEGG or MetaCyc, so a group may be only a fragment of its pathway.

1. L-Serine hydro-lyase (adding indoleglycerol-phosphate) (rxn00474), EC 4.2.1.20
   L-Serine + indol → H2O + L-Tryptophan  (cytosol)

2. L-Arogenate hydro-lyase (decarboxylating) (rxn00490), EC 4.2.1.51, 4.2.1.91
   H+ + Pretyrosine → H2O + CO2 + L-Phenylalanine  (cytosol)

3. N-(5-Phospho-D-ribosyl)anthranilate:pyrophosphate (rxn00791), EC 2.4.2.18
   Anthranilate + PRPP → PPi + N-5-phosphoribosyl-anthranilate  (cytosol)

4. N-(5-Phospho-beta-D-ribosyl)anthranilate ketol-isomerase (rxn02508), EC 5.3.1.24
   N-5-phosphoribosyl-anthranilate ⇌ 1-(2-carboxyphenylamino)-1-deoxyribulose 5-phosphate  (cytosol)

5. 1-(2-Carboxyphenylamino)-1-deoxy-D-ribulose-5-phosphate (rxn02507), EC 4.1.1.48
   H+ + 1-(2-carboxyphenylamino)-1-deoxyribulose 5-phosphate → H2O + CO2 + Indoleglycerol phosphate  (cytosol)

6. Phosphoenolpyruvate:D-erythrose-4-phosphate (rxn01332), EC 2.5.1.54, 4.1.2.15
   H2O + Phosphoenolpyruvate + D-Erythrose4-phosphate → Phosphate + H+ + DAHP  (cytosol)

7. 2-Dehydro-3-deoxy-D-arabino-heptonate 7-phosphate phosphate-lyase (rxn02212), EC 4.2.3.4, 4.6.1.3
   DAHP → Phosphate + H+ + 5-Dehydroquinate  (cytosol)

8. 3-Dehydroquinate hydro-lyase (rxn02213), EC 4.2.1.10
   5-Dehydroquinate → H2O + 3-Dehydroshikimate  (cytosol)

9. Shikimate:NADP+ 5-oxidoreductase (rxn01740), EC 1.1.1.25, 1.1.1.282
   NADP + Shikimate ⇌ NADPH + H+ + 3-Dehydroshikimate  (cytosol)

10. (1S,2R)-1-C-(indol-3-yl)glycerol 3-phosphate (rxn01682), EC 4.1.2.8, 4.2.1.20
   Glyceraldehyde3-phosphate + indol → Indoleglycerol phosphate  (cytosol)

11. ATP:shikimate 3-phosphotransferase (rxn01739), EC 2.7.1.71
   ATP + Shikimate → ADP + 3-phosphoshikimate  (cytosol)

12. Phosphoenolpyruvate:3-phosphoshikimate (rxn02476), EC 2.5.1.19
   Phosphoenolpyruvate + 3-phosphoshikimate ⇌ Phosphate + H+ + 5-O--1-Carboxyvinyl-3-phosphoshikimate  (cytosol)

13. 5-O-(1-Carboxyvinyl)-3-phosphoshikimate phosphate-lyase (rxn01255), EC 4.2.3.5
   5-O--1-Carboxyvinyl-3-phosphoshikimate → Phosphate + H+ + Chorismate  (cytosol)

14. Chorismate pyruvatemutase (rxn01256), EC 5.4.99.5
   Chorismate → Prephenate  (cytosol)

15. Prephenate hydro-lyase (decarboxylating) (rxn01000), EC 4.2.1.51, 4.2.1.91
   H+ + Prephenate → H2O + CO2 + Phenylpyruvate  (cytosol)

16. Prephenate:NAD+ oxidoreductase(decarboxylating) (rxn01268), EC 1.3.1.12, 1.3.1.43, 1.3.1.52
   NAD + Prephenate → NADH + CO2 + p-hydroxyphenylpyruvate  (cytosol)